# CRCP
Organism: Equus caballus

Ligands in cell-cell communication lists:
- CALCA (Calcitonin gene-related peptide 1): listed by ConnectomeDB2025; inferred from the human pair; PMID 22315449